A KEGG organism pathway
Organism: Dechloromonas aromatica (Prokaryotes > Bacteria > Betaproteobacteria > Dechloromonas)
The steps and any description are KEGG's general ones. This genome's genes are matched to them by orthology.

## Reactions
  2-Chloroethanol => Chloroacetaldehyde. 2-Chloroethanol + 2 Ferricytochrome c <=> Chloroacetaldehyde + 2 Ferrocytochrome c + 2 H+ (R05285, EC 1.1.2.8). Catalysed by alcohol dehydrogenase (cytochrome c): Daro_1023.
  Chloroacetic acid => Glycolate. Chloroacetic acid + H2O <=> Glycolate + Hydrochloric acid (R05287, EC 3.8.1.3). Catalysed by haloacetate dehalogenase: Daro_3835.
  Acetylene => Ethylene. Acetylene + Reduced ferredoxin + 2 H+ + ATP + H2O <=> Ethylene + Oxidized ferredoxin + ADP + Orthophosphate (R05496, EC 1.18.6.1). Catalysed by nitrogenase molybdenum-iron protein alpha chain: Daro_1414; nitrogenase iron protein NifH: Daro_1415; nitrogenase molybdenum-iron protein beta chain: Daro_1413.

The pathway described above: Chloroalkane and chloroalkene degradation - Dechloromonas aromatica
KEGG pathway dar00625
Class: Metabolism > Xenobiotics biodegradation and metabolism
